MapMan bin: RNA biosynthesis > transcriptional regulation > AP2/ERF  transcription factor superfamily > transcription factor (ERF)
Species: Marchantia polymorpha
Database: MapMan bin assignment (PLAZA 5.0)
Identifier: 15.5.7.1
Parent bin: RNA biosynthesis > transcriptional regulation > AP2/ERF  transcription factor superfamily

Genes assigned to this bin (5):
- Mapoly0001s0341
- Mapoly0023s0075
- Mapoly0038s0075
- Mapoly0068s0088
- Mapoly0136s0025
